ecModel_batch_improved (Yeast-Species-GEMs, ec_Eremothecium_sinecaudum_GEM): Sesquiterpenoid and triterpenoid biosynthesis
Organism: Eremothecium sinecaudum
3 reactions and 2 genes.

1. squalene epoxidase (NAD) (r_1010), EC 1.14.14.17
   H+ + NADH + oxygen + squalene → (S)-2,3-epoxysqualene + H2O + NAD  (endoplasmic reticulum)
   Genes: A0A120K2W4_9SACH

2. squalene epoxidase (NADP) (r_1011), EC 1.14.14.17
   H+ + NADPH + oxygen + squalene → (S)-2,3-epoxysqualene + H2O + NADP(+)  (endoplasmic reticulum)
   Genes: A0A120K2W4_9SACH

3. squalene synthase (r_1012), EC 2.5.1.21
   2 farnesyl diphosphate + H+ + NADPH → 2 diphosphate + NADP(+) + squalene  (cytoplasm)
   Genes: A0A0X8HRU1_9SACH